Fatty acid biosynthesis in Planktothrix rubescens CCAP 1459/22

Class: Lipid metabolism. Proteins placed by automatic annotation (unreviewed entries).

Member: beta-ketoacyl-[acyl-carrier-protein] synthase III (EC 2.3.1.180); branched-chain beta-ketoacyl-[acyl-carrier-protein] synthase (EC 2.3.1.300). Genes: fabH (PLAN_130248, A0A6J7ZJ20)
  malonyl-[ACP] + acetyl-CoA + H(+) = 3-oxobutanoyl-[ACP] + CO2 + CoA [RHEA:12080]
  2-methylpropanoyl-CoA + malonyl-[ACP] + H(+) = 4-methyl-3-oxopentanoyl-[ACP] + CO2 + CoA [RHEA:42268]
  3-methylbutanoyl-CoA + malonyl-[ACP] + H(+) = 5-methyl-3-oxohexanoyl-[ACP] + CO2 + CoA [RHEA:42272]
  (2S)-2-methylbutanoyl-CoA + malonyl-[ACP] + H(+) = (4S)-4-methyl-3-oxohexanoyl-[ACP] + CO2 + CoA [RHEA:42276]
Member: 3-oxoacyl-[acyl-carrier-protein] reductase (EC 1.1.1.100). Genes: fabG (PLAN_40180, A0A6J7ZIK3)
  a (3R)-hydroxyacyl-[ACP] + NADP(+) = a 3-oxoacyl-[ACP] + NADPH + H(+) [RHEA:17397]
Member: beta-ketoacyl-[acyl-carrier-protein] synthase I (EC 2.3.1.41); beta-ketoacyl-[acyl-carrier-protein] synthase II (EC 2.3.1.179). Genes: fabF (PLAN_60017, A0A6J7ZR90)
  a fatty acyl-[ACP] + malonyl-[ACP] + H(+) = a 3-oxoacyl-[ACP] + holo-[ACP] + CO2 [RHEA:22836]
  (9Z)-hexadecenoyl-[ACP] + malonyl-[ACP] + H(+) = 3-oxo-(11Z)-octadecenoyl-[ACP] + holo-[ACP] + CO2 [RHEA:55040]
Other members. Genes: accB (PLAN_150107, A0A6J7ZK62), acpP (PLAN_60020, A0A6J7ZQ47)
